Organism: Limnohabitans 63ED37-2, genome GCF_001412535.1 (Betaproteobacteria); 12 of 21 orthologous groups of one pathway present.

- TufA, Translation elongation factor EF-Tu, a GTPase (COG0050): L63ED372_RS14140 (WP_053172486.1, 396 aa)
- Pth, Peptidyl-tRNA hydrolase (COG0193; EC 3.1.1.29): L63ED372_RS11695 (WP_062406108.1, 216 aa)
- PrfA, Protein chain release factor RF1 (COG0216): L63ED372_RS12625 (WP_062406260.1, 366 aa)
- Efp, Translation elongation factor P (EF-P)/translation initiation factor 5A (eIF-5A) (COG0231): L63ED372_RS05400 (WP_062404128.1, 184 aa)
- Tsf, Translation elongation factor EF-Ts (COG0264): L63ED372_RS07735 (WP_062405024.1, 298 aa)
- InfC, Translation initiation factor IF-3 (COG0290): L63ED372_RS07510 (WP_062404952.1, 177 aa)
- InfA, Translation initiation factor IF-1 (COG0361): L63ED372_RS01840 (WP_019426546.1, 86 aa)
- FusA, Translation elongation factor EF-G, a GTPase (COG0480): L63ED372_RS14145 (WP_062406805.1, 700 aa)
- InfB, Translation initiation factor IF-2, a GTPase (COG0532): L63ED372_RS06715 (WP_062404628.1, 994 aa)
- PrfB, Protein chain release factor PrfB (COG1186): L63ED372_RS08965 (WP_062405436.1, 135 aa), L63ED372_RS09265 (WP_156343594.1, 367 aa)
- eRF1, Peptide chain release factor 1 (eRF1) (COG1503): L63ED372_RS10205 (WP_197275259.1, 286 aa)
- PrfC, Peptide chain release factor RF-3 (COG4108): L63ED372_RS13065 (WP_062406424.1, 542 aa)
Not found in this genome: SUI1 (COG0023), SUI2 (COG1093), GCD2 (COG1184), GCD7 (COG1601), TIF6 (COG1976), EFB1 (COG2092), SelB (COG3276), TEF1 (COG5256), GCD11 (COG5257)

Pathway or system: Translation factors.
